Cell wall biosynthesis in Leuconostoc carnosum JB16
Subsystem of AGORA2 Leuconostoc carnosum JB16, a genome-scale metabolic model of Leuconostoc carnosum JB16, version 2.01. It holds 55 reactions and 25 genes.
Reactions are grouped by the subsystem they have in other AGORA2 strains.

reaction | equation | compartment | EC | gene rule | PMID
CDP-glycerol polyglycerophosphate glycerophosphotransferase | N-Acetyl-beta-D-mannosaminyl-1,4-N-acetyl-D- glucosaminyldiphosphoundecaprenol + 45 CDPglycerol <-> 45 CMP + 45 H+ + Prenol-45n teichoic acid | cytoplasm | - | (C270_RS08760 or C270_RS03200) and unknown gene | -
D-alanine-polyphosphoribitol ligase | 45 D-alanine + 45 ATP + Prenol-45n teichoic acid -> 45 AMP + 45 H2O + 45 Diphosphate + Prenol-45n teichoic acid-alanine substituted | cytoplasm | - | C270_RS02735 and C270_RS02740 and C270_RS02730 and C270_RS02745 | -
Teichoic acid D-alanine substituted export | Peptidoglycan polymer (n-1 subunits) + Prenol-45n teichoic acid-alanine substituted <-> glycerol teichoic acid (n=45), linked, D-ala substituted + Undecaprenyl phosphate | cytoplasm | - | (C270_RS03165 or C270_RS02890) and (C270_RS02895 or C270_RS03170) | -
UDP-N-acetylglucosamine:undecaprenylphosphate N-acetylglucosamine -1-phosphate transferase | UDP-N-acetyl-alpha-D-glucosamine(2-) + Undecaprenyl phosphate -> UMP + Undecaprenyl diphospho N-acetyl-glucosamine | cytoplasm | 2.7.8.33 | - | -
Minor teichoic acid synthesis (n=30) | H2O + 30 UDP-N-acetyl-D-galactosamine(2-) + 30 UDPglucose <-> minor teichoic acid (acetylgalactosamine glucose phosphate, n=30) + 30 UDP + 30 UMP | cytoplasm | - | - | -
phospho-N-acetylmuramoyl-pentapeptide-transferase (gamma-glutamate) | UDP-N-acetylmuramoyl-L-alanyl-gamma-D-glutamyl-L-lysyl-D-alanyl-D-alanine + Undecaprenyl phosphate -> Undecaprenyl-diphospho-N-acetylmuramoyl-L-alanyl-gamma-D-glutamyl-L-lysyl-D-alanyl-D-alanine + UMP | cytoplasm | 2.7.8.13 | C270_RS05530 | -
UDP-N-acetylglucosamine-N-acetylmuramyl-(pentapeptide)pyrophosphoryl-undecaprenol N-acetylglucosamine transferase | Undecaprenyl-diphospho-N-acetylmuramoyl-L-alanyl-gamma-D-glutamyl-L-lysyl-D-alanyl-D-alanine + UDP-N-acetyl-alpha-D-glucosamine(2-) -> H+ + Undecaprenyl-diphospho-N-acetylmuramoyl-(N-acetylglucosamine)-L-alanyl-gamma-D-glutamyl-L-lysyl-D-alanyl-D-alanine + UDP | cytoplasm | 2.4.1.227 | C270_RS05520 | -
glutamine synthetase (uaaGgla) | ATP + Ammonium + Undecaprenyl-diphospho-N-acetylmuramoyl-(N-acetylglucosamine)-L-alanyl-gamma-D-glutamyl-L-lysyl-D-alanyl-D-alanine -> ADP + H+ + phosphate + Undecaprenyl-diphospho-N-acetylmuramoyl-(N-acetylglucosamine)-L-alanyl-D-isoglutaminyl-L-lysyl-D-alanyl-D-alanine | cytoplasm | 6.3.1.2 | C270_RS03275 | -
phospho-N-acetylmuramoyl-pentapeptide-transferase (meso-2,6-diaminopimelate) | Undecaprenyl phosphate + UDP-N-acetylmuramoyl-L-alanyl-D-glutamyl-meso-2,6-diaminopimeloyl-D-alanyl-D-alanine -> Undecaprenyl-diphospho-N-acetylmuramoyl-L-alanyl-D-glutamyl-meso-2,6-diaminopimeloyl-D-alanyl-D-alanine + UMP | cytoplasm | 2.7.8.13 | C270_RS05530 | -
UDP-N-acetylglucosamine-N-acetylmuramyl-(pentapeptide)pyrophosphoryl-undecaprenol N-acetylglucosamine transferase | UDP-N-acetyl-alpha-D-glucosamine(2-) + Undecaprenyl-diphospho-N-acetylmuramoyl-L-alanyl-D-glutamyl-meso-2,6-diaminopimeloyl-D-alanyl-D-alanine -> H+ + Undecaprenyl-diphospho-N-acetylmuramoyl-(N-acetylglucosamine)-L-ala-D-glu-meso-2,6-diaminopimeloyl-D-ala-D-ala + UDP | cytoplasm | 2.4.1.227 | C270_RS05520 | -
glutamine synthetase (uaagmda) | ATP + Ammonium + Undecaprenyl-diphospho-N-acetylmuramoyl-(N-acetylglucosamine)-L-ala-D-glu-meso-2,6-diaminopimeloyl-D-ala-D-ala -> ADP + H+ + phosphate + Undecaprenyl-diphospho-N-acetylmuramoyl-(N-acetylglucosamine)-L-alanyl-D-glutaminyl-meso-2,6-diaminopimeloyl-D-alanyl-D-alanine | cytoplasm | 6.3.1.2 | C270_RS03275 | -
Peptidoglycan subunit synthesis | Peptidoglycan polymer (n-1 subunits) + H+ + Undecaprenyl-diphospho-N-acetylmuramoyl-(N-acetylglucosamine)-L-ala-D-glu-meso-2,6-diaminopimeloyl-D-ala-D-ala -> Peptidoglycan polymer (n subunits) + CO2 + Undecaprenyl diphosphate | cytoplasm | - | C270_RS03665 or C270_RS05220 | -
undecaprenyl-diphosphatase | H2O + Undecaprenyl diphosphate -> H+ + phosphate + Undecaprenyl phosphate | cytoplasm | 3.6.1.27 | C270_RS00645 | -
Teichoic acid glucose substituted export | Peptidoglycan polymer (n-1 subunits) + Prenol-45n teichoic acid-glucose substituted <-> glycerol teichoic acid (n=45), linked, glucose substituted + Undecaprenyl phosphate | cytoplasm | - | (C270_RS03170 or C270_RS02895) and (C270_RS03165 or C270_RS02890) | -
Teichoic acid unsubstituted export | Peptidoglycan polymer (n-1 subunits) + Prenol-45n teichoic acid <-> glycerol teichoic acid (n=45), linked, unsubstituted + Undecaprenyl phosphate | cytoplasm | - | (C270_RS02890 or C270_RS03165) and (C270_RS02895 or C270_RS03170) | -
Polyglycerol-phosphate alpha-glucosyltransferase | Prenol-45n teichoic acid + 45 UDPglucose <-> 45 H+ + Prenol-45n teichoic acid-glucose substituted + 45 UDP | cytoplasm | - | C270_RS00785 | -
glucosamine-1-phosphate N-acetyltransferase | Acetyl-CoA + D-Glucosamine 1-phosphate -> N-Acetyl-D-glucosamine 1-phosphate + CoA + H+ | cytoplasm | 2.3.1.157 | C270_RS02140 and C270_RS02140 | -
glutamine synthetase (uaaAgld) | ATP + Ammonium + Undecaprenyl-diphospho-N-acetylmuramoyl-(N-acetylglucosamine)-L-alanyl-D-glutamyl-L-lysyl-D-alanyl-D-alanine -> ADP + H+ + phosphate + Undecaprenyl-diphospho-N-acetylmuramoyl-(N-acetylglucosamine)-L-alanyl-D-glutaminyl-L-lysyl-D-alanyl-D-alanine | cytoplasm | 6.3.1.2 | C270_RS03275 | -
Hexadecanoyl(palmitoyl)-glycerol-3-phosphate O-acyltransferase | Glycerol 3-phosphate + fa6coa,Iso-C16:0 CoA Isohexadecanoyl-CoA <-> 1-hexadecanoyl-sn-glycerol 3-phosphate + CoA | cytoplasm | - | C270_RS03355 and C270_RS05965 | -
phosphoglucosamine mutase | D-Glucosamine 1-phosphate <-> D-Glucosamine 6-phosphate | cytoplasm | 5.4.2.10 | C270_RS02410 | -
Stearoyl-glycerol-3-phosphate O-acyltransferase | Glycerol 3-phosphate + Stearoyl-CoA (n-C18:0CoA) -> 1-octadecanoyl-sn-glycerol 3-phosphate + CoA | cytoplasm | - | C270_RS03355 and C270_RS05965 | -
Tetradecanoyl-CoA(myristoyl)-glycerol-3-phosphate O-acyltransferase | Glycerol 3-phosphate + Tetradecanoyl-CoA (n-C14:0CoA) <-> 1-tetradecanoyl-sn-glycerol 3-phosphate + CoA | cytoplasm | - | C270_RS03355 and C270_RS05965 | -
myristoyl-lipoteichoic acid synthesis (n=24), linked, unsubstituted | 24 CDPglycerol + Diglucosyl-1,2 dimyristoylglycerol <-> 24 CMP + 24 H+ + Myristoyllipoteichoic acid (n=24), linked, unsubstituted | cytoplasm | 2.7.8.12 | C270_RS03200 or C270_RS08760 | -
Myristoyl-lipoteichoic acid synthesis n=24 linked glucose substituted | Myristoyllipoteichoic acid (n=24), linked, unsubstituted + 24 UDPglucose <-> 24 H+ + Myristoyllipoteichoic acid (n=24), linked, glucose substituted + 24 UDP | cytoplasm | - | C270_RS00785 | -
Myristoyl-lipoteichoic acid synthesis n=24 unlinked D-alanine substituted | 24 D-alanine + 24 ATP + Myristoyllipoteichoic acid (n=24), linked, unsubstituted -> 24 AMP + 24 H2O + Myristoyllipoteichoic acid (n=24), linked, D-alanine substituted + 24 Diphosphate | cytoplasm | - | C270_RS02745 | -
palmitoyl-lipoteichoic acid synthesis (n=24), linked, unsubstituted | 24 CDPglycerol + Diglucosyl-1,2 dipalmitoylglycerol <-> 24 CMP + 24 H+ + Palmitoyllipoteichoic acid (n=24), linked, unsubstituted | cytoplasm | 2.7.8.12 | C270_RS03200 or C270_RS08760 | -
Palmitoyl-lipoteichoic acid synthesis n=24 linked glucose substituted | Palmitoyllipoteichoic acid (n=24), linked, unsubstituted + 24 UDPglucose <-> 24 H+ + Palmitoyllipoteichoic acid (n=24), linked, glucose substituted + 24 UDP | cytoplasm | - | C270_RS00785 | -
Palmitoyl-lipoteichoic acid synthesis n=24 unlinked D-alanine substituted | 24 D-alanine + 24 ATP + Palmitoyllipoteichoic acid (n=24), linked, unsubstituted -> 24 AMP + 24 H2O + Palmitoyllipoteichoic acid (n=24), linked, D-alanine substituted + 24 Diphosphate | cytoplasm | - | C270_RS02745 | -
stearoyl-lipoteichoic acid synthesis (n=24), linked, unsubstituted | 24 CDPglycerol + Diglucosyl-1,2 distearoylglycerol <-> 24 CMP + 24 H+ + Stearoyllipoteichoic acid (n=24), linked, unsubstituted | cytoplasm | 2.7.8.12 | C270_RS08760 or C270_RS03200 | -
Stearoyl-lipoteichoic acsd synthesis n=24 linked glucose substituted | Stearoyllipoteichoic acid (n=24), linked, unsubstituted + 24 UDPglucose <-> 24 H+ + Stearoyllipoteichoic acid (n=24), linked, glucose substituted + 24 UDP | cytoplasm | - | C270_RS00785 | -
Stearoyl-lipoteichoic acid synthesis n=24 unlinked D-alanine substituted | 24 D-alanine + 24 ATP + Stearoyllipoteichoic acid (n=24), linked, unsubstituted -> 24 AMP + 24 H2O + 24 Diphosphate + Stearoyllipoteichoic acid (n=24), linked, D-alanine substituted | cytoplasm | - | C270_RS02745 | -
anteisopentadecanoyl-lipoteichoic acid synthesis (n=24), linked, unsubstituted | 24 CDPglycerol + Diglucosyl-1,2 dianteisopentadecanoylglycerol <-> Anteisopentadecanoyllipoteichoic acid (n=24), linked, unsubstituted + 24 CMP + 24 H+ | cytoplasm | 2.7.8.12 | C270_RS08760 or C270_RS03200 | -
Anteisopentadecanoyl-lipoteichoic acid synthesis n=24 linked glucose substituted | Anteisopentadecanoyllipoteichoic acid (n=24), linked, unsubstituted + 24 UDPglucose <-> Anteisopentadecanoyllipoteichoic acid (n=24), linked, glucose substituted + 24 H+ + 24 UDP | cytoplasm | - | C270_RS00785 | -
Anteisopentadecanoyl-lipoteichoic acid synthesis n=24 unlinked D-alanine substituted | Anteisopentadecanoyllipoteichoic acid (n=24), linked, unsubstituted + 24 D-alanine + 24 ATP -> Anteisopentadecanoyllipoteichoic acid (n=24), linked, D-alanine substituted + 24 AMP + 24 H2O + 24 Diphosphate | cytoplasm | - | C270_RS02745 | -
anteisoheptadecanoyl-lipoteichoic acid synthesis (n=24), linked, unsubstituted | 24 CDPglycerol + Diglucosyl-1,2 dianteisoheptadecanoylglycerol <-> Anteisoheptadecanoyllipoteichoic acid (n=24), linked, unsubstituted + 24 CMP + 24 H+ | cytoplasm | 2.7.8.12 | C270_RS03200 or C270_RS08760 | -
Anteisoheptadecanoyl-lipoteichoic acid synthesis n=24 linked glucose substituted | Anteisoheptadecanoyllipoteichoic acid (n=24), linked, unsubstituted + 24 UDPglucose <-> Anteisoheptadecanoyllipoteichoic acid (n=24), linked, glucose substituted + 24 H+ + 24 UDP | cytoplasm | - | C270_RS00785 | -
Anteisoheptadecanoyl-lipoteichoic acid synthesis n=24 unlinked D-alanine substituted | Anteisoheptadecanoyllipoteichoic acid (n=24), linked, unsubstituted + 24 D-alanine + 24 ATP -> Anteisoheptadecanoyllipoteichoic acid (n=24), linked, D-alanine substituted + 24 AMP + 24 H2O + 24 Diphosphate | cytoplasm | - | C270_RS02745 | -
isotetradecanoyl-lipoteichoic acid synthesis (n=24), linked, unsubstituted | 24 CDPglycerol + Diglucosyl-1,2 diisotetradecanoylglycerol <-> 24 CMP + 24 H+ + Isotetradecanoyllipoteichoic acid (n=24), linked, unsubstituted | cytoplasm | 2.7.8.12 | C270_RS08760 or C270_RS03200 | -
Isotetradecanoyl-lipoteichoic acid synthesis n=24 linked glucose substituted | Isotetradecanoyllipoteichoic acid (n=24), linked, unsubstituted + 24 UDPglucose <-> 24 H+ + Isotetradecanoyllipoteichoic acid (n=24), linked, glucose substituted + 24 UDP | cytoplasm | - | C270_RS00785 | -
Isotetradecanoyl-lipoteichoic acid synthesis n=24 unlinked D-alanine substituted | 24 D-alanine + 24 ATP + Isotetradecanoyllipoteichoic acid (n=24), linked, unsubstituted -> 24 AMP + 24 H2O + Isotetradecanoyllipoteichoic acid (n=24), linked, D-alanine substituted + 24 Diphosphate | cytoplasm | - | C270_RS02745 | -
isopentadecanoyl-lipoteichoic acid synthesis (n=24), linked, unsubstituted | 24 CDPglycerol + Diglucosyl-1,2 diisopentadecanoylglycerol <-> 24 CMP + 24 H+ + Isopentadecanoyllipoteichoic acid (n=24), linked, unsubstituted | cytoplasm | 2.7.8.12 | C270_RS08760 or C270_RS03200 | -
Isopentadecanoyl-lipoteichoic acid synthesis n=24 linked glucose substituted | Isopentadecanoyllipoteichoic acid (n=24), linked, unsubstituted + 24 UDPglucose <-> 24 H+ + Isopentadecanoyllipoteichoic acid (n=24), linked, glucose substituted + 24 UDP | cytoplasm | - | C270_RS00785 | -
Isopentadecanoyl-lipoteichoic acid synthesis n=24 unlinked D-alanine substituted | 24 D-alanine + 24 ATP + Isopentadecanoyllipoteichoic acid (n=24), linked, unsubstituted -> 24 AMP + 24 H2O + Isopentadecanoyllipoteichoic acid (n=24), linked, D-alanine substituted + 24 Diphosphate | cytoplasm | - | C270_RS02745 | -
isohexadecanoyl-lipoteichoic acid synthesis (n=24), linked, unsubstituted | 24 CDPglycerol + Diglucosyl-1,2 diisohexadecanoylglycerol <-> 24 CMP + 24 H+ + Isohexadecanoyllipoteichoic acid (n=24), linked, unsubstituted | cytoplasm | 2.7.8.12 | C270_RS03200 or C270_RS08760 | -
Isohexadecanoyl-lipoteichoic acid synthesis n=24 linked glucose substituted | Isohexadecanoyllipoteichoic acid (n=24), linked, unsubstituted + 24 UDPglucose <-> 24 H+ + Isohexadecanoyllipoteichoic acid (n=24), linked, glucose substituted + 24 UDP | cytoplasm | - | C270_RS00785 | -
Isohexadecanoyl-lipoteichoic acid synthesis n=24 unlinked D-alanine substituted | 24 D-alanine + 24 ATP + Isohexadecanoyllipoteichoic acid (n=24), linked, unsubstituted -> 24 AMP + 24 H2O + Isohexadecanoyllipoteichoic acid (n=24), linked, D-alanine substituted + 24 Diphosphate | cytoplasm | - | C270_RS02745 | -
isoheptadecanoyl-lipoteichoic acid synthesis (n=24), linked, unsubstituted | 24 CDPglycerol + Diglucosyl-1,2 diisoheptadecanoylglycerol <-> 24 CMP + 24 H+ + Isoheptadecanoyllipoteichoic acid (n=24), linked, unsubstituted | cytoplasm | 2.7.8.12 | C270_RS08760 or C270_RS03200 | -
Isoheptadecanoyl-lipoteichoic acid synthesis n=24 linked glucose substituted | Isoheptadecanoyllipoteichoic acid (n=24), linked, unsubstituted + 24 UDPglucose <-> 24 H+ + Isoheptadecanoyllipoteichoic acid (n=24), linked, glucose substituted + 24 UDP | cytoplasm | - | C270_RS00785 | -
Isoheptadecanoyl-lipoteichoic acid synthesis n=24 unlinked D-alanine substituted | 24 D-alanine + 24 ATP + Isoheptadecanoyllipoteichoic acid (n=24), linked, unsubstituted -> 24 AMP + 24 H2O + Isoheptadecanoyllipoteichoic acid (n=24), linked, D-alanine substituted + 24 Diphosphate | cytoplasm | - | C270_RS02745 | -
UDP-N-acetylenolpyruvoylglucosamine reductase | H+ + NADPH + UDP-N-acetyl-3-O-(1-carboxyvinyl)-D-glucosamine -> NADP+ + UDP-N-acetylmuramate | cytoplasm | 1.1.1.158 | C270_RS02390 | -
UDP-N-acetylmuramoyl-L-alanine synthetase | L-alanine + ATP + UDP-N-acetylmuramate -> ADP + H+ + phosphate + UDP-N-acetylmuramoyl-L-alanine | cytoplasm | 6.3.2.8 | C270_RS03255 | -
UDP-N-acetylmuramoyl-L-alanyl-D-glutamate synthetase | ATP + D-Glutamate + UDP-N-acetylmuramoyl-L-alanine -> ADP + H+ + phosphate + UDP-N-acetylmuramoyl-L-alanyl-D-glutamate | cytoplasm | 6.3.2.9 | C270_RS05525 | -
UDP-N-acetylmuramoyl-L-alanyl-D-glutamyl-meso-2,6-diaminopimelate synthetase | meso-2,6-Diaminoheptanedioate + ATP + UDP-N-acetylmuramoyl-L-alanyl-D-glutamate -> ADP + H+ + phosphate + UDP-N-acetylmuramoyl-L-alanyl-D-gamma-glutamyl-meso-2,6-diaminopimelate | cytoplasm | 6.3.2.13 | - | -
UDP-N-acetylmuramoyl-L-alanyl-D-glutamyl-meso-2,6-diaminopimeloyl-D-alanyl-D-alanine synthetase | D-Alanyl-D-alanine + ATP + UDP-N-acetylmuramoyl-L-alanyl-D-gamma-glutamyl-meso-2,6-diaminopimelate -> ADP + H+ + phosphate + UDP-N-acetylmuramoyl-L-alanyl-D-glutamyl-meso-2,6-diaminopimeloyl-D-alanyl-D-alanine | cytoplasm | 6.3.2.15 | - | -
Undecaprenyl diphosphate synthase | Farnesyl diphosphate + 8 Isopentenyl diphosphate -> 8 Diphosphate + Undecaprenyl diphosphate | cytoplasm | 2.5.1.31 | C270_RS05060 | -